Lipoteichoic acid biosynthesis in Olsenella profusa F0195

Class: Cell wall biogenesis. Proteins placed by automatic annotation (unreviewed entries).

Other members. Genes: dltC (HMPREF1316_1060, U2TWD8)
